Organism: Mus musculus (translated from human by orthology)

Regulation collected from pathway and interaction resources:
Binding partners, no direction known: Mocos [HINT, HuRI, IntAct; PMID 33961781, 32296183]; Spg21 [HINT, HuRI, IntAct; PMID 33961781, 32296183]; Uqcrh [HuRI, IntAct; PMID 25416956, 32296183]

Target: Arl8a
Identifier: Q8VEH3
Protein name: ADP-ribosylation factor-like protein 8A